# RNA processing > RNA surveillance > exosome complex > EXO9 core complex > component CSL4

Organism: Erigeron canadensis
Source: MapMan bin assignment (PLAZA 5.0)

Genes assigned to this bin (1):
- ECA232G3805

Identifier: 16.4.1.1.8
Parent bin: RNA processing > RNA surveillance > exosome complex > EXO9 core complex
